A KEGG organism pathway
Organism: Leuconostoc koreense (Prokaryotes > Bacteria > Bacilli > Leuconostoc)
Genes are placed on KEGG's reference pathway by orthology. The organism may not use every step.
Only part of this genome's gene assignments is listed here.

## Reactions
- Orotidine 5'-phosphate => UMP. Orotidine 5'-phosphate <=> UMP + CO2 (R00965, EC 4.1.1.23). Catalysed by orotidine-5'-phosphate decarboxylase: pyrF (FGL74_01120).
- UDP => dUDP. dUDP + Thioredoxin disulfide + H2O <=> Thioredoxin + UDP (R02018, EC 1.17.4.1). Catalysed by ribonucleoside-diphosphate reductase alpha chain: nrdE (FGL74_05720); ribonucleoside-diphosphate reductase beta chain: nrdF (FGL74_05730).
- dTMP => dTDP. ATP + dTMP <=> ADP + dTDP (R02094, EC 2.7.4.9). Catalysed by dTMP kinase: FGL74_05855.
- Uracil => UMP. UMP + Diphosphate <=> Uracil + 5-Phospho-alpha-D-ribose 1-diphosphate (R00966, EC 2.4.2.9). Catalysed by pyrimidine operon attenuation protein / uracil phosphoribosyltransferase: pyrR (FGL74_01720).
- dUMP => dUDP. ATP + dUMP <=> ADP + dUDP (R02098, EC 2.7.4.9). Catalysed by dTMP kinase: FGL74_05855.
- UTP => dUTP. UTP + Formate <=> dUTP + CO2 + H2O (R11635, EC 1.1.98.6). Catalysed by ribonucleoside-triphosphate reductase (formate): nrdD (FGL74_02520).
- CDP => dCDP. dCDP + Thioredoxin disulfide + H2O <=> Thioredoxin + CDP (R02024, EC 1.17.4.1). Catalysed by ribonucleoside-diphosphate reductase alpha chain: nrdE; ribonucleoside-diphosphate reductase beta chain: nrdF.
- dCMP => dUMP. dCMP + H2O <=> dUMP + Ammonia (R01663, EC 3.5.4.12). Catalysed by dCMP deaminase: FGL74_06805.
- CTP => dCTP. CTP + Formate <=> dCTP + CO2 + H2O (R11636, EC 1.1.98.6). Catalysed by ribonucleoside-triphosphate reductase (formate): nrdD.

Name of this pathway: Pyrimidine metabolism - Leuconostoc koreense
KEGG pathway lkn00240
Class: Metabolism > Nucleotide metabolism

## Modules complete in this genome
- Pyrimidine deoxyribonucleotide biosynthesis, UDP => dTTP (M00938)
